Pathway: Other glycan degradation - Dyella thiooxydans
KEGG pathway dtx00511
Organism: Dyella thiooxydans (Prokaryotes > Bacteria > other Gammaproteobacteria > Dyella)
The steps and any description are KEGG's general ones. This genome's genes are matched to them by orthology.
Class: Metabolism > Glycan biosynthesis and metabolism

Genes
- ATSB10_31420: beta-L-N-acetylhexosaminidase [K12373; EC 3.2.1.52]
- ATSB10_22700: hypothetical protein [K01192; EC 3.2.1.25]
- ATSB10_09890: alpha-L-fucosidase [K01206; EC 3.2.1.51]
- ATSB10_17800: alpha-L-fucosidase [K01206; EC 3.2.1.51]
- ATSB10_12130: hypothetical protein [K01444; EC 3.5.1.26]
- ATSB10_34740: hypothetical protein [K01201; EC 3.2.1.45]
